One subsystem of Methylocystis_hirsuta (SergioBordel/ModelsMethanotrophs), a genome-scale metabolic model of Methylocystis hirsuta: 69 reactions and 83 genes.
The model file names no subsystems; reactions are grouped by the subsystem or pathway that their identifiers have in BiGG, VMH, KEGG or MetaCyc, so a group may be only a fragment of its pathway.

1. Transport of dicarboxylates extracellular, EC 2.A.56.-.-
   H+ [extracellular_0] + Fumarate [extracellular_0] <=> H+ [cytosol_0] + Fumarate [cytosol_0]
   Genes: 369798.4.peg.1483

2. nitrite transport in via proton symport reversible
   H+ [extracellular_0] + Nitrite [extracellular_0] <=> H+ [cytosol_0] + Nitrite [cytosol_0]
   Genes: 369798.4.peg.3507 or 369798.4.peg.734 or 369798.4.peg.3507 or 369798.4.peg.734

3. Nitrate reductase (Menaquinol-8)
   2 H+ [cytosol_0] + Nitrate [cytosol_0] + Menaquinol 8 [cytosol_0] <=> H2O [cytosol_0] + 2 H+ [extracellular_0] + Nitrite [cytosol_0] + Menaquinone 8 [cytosol_0]
   Genes: 369798.4.peg.732 and 369798.4.peg.733

4. hydrogenase (ubiquinone-8: 2 protons), EC 1.18.99.1
   2 H+ [cytosol_0] + H2 [cytosol_0] + Ubiquinone-8 [cytosol_0] => 2 H+ [extracellular_0] + Ubiquinol-8 [cytosol_0]
   Genes: 369798.4.peg.399 or 369798.4.peg.399

5. Transport of succinate extracellular, EC 2.A.56.-.-
   Succinate [extracellular_0] + H+ [extracellular_0] <=> Succinate [cytosol_0] + H+ [cytosol_0]
   Genes: 369798.4.peg.1483

6. Lead (Pb+2) ABC transporter
   H2O [cytosol_0] + ATP [cytosol_0] + Pb [cytosol_0] => ADP [cytosol_0] + Phosphate [cytosol_0] + H+ [cytosol_0] + Pb [extracellular_0]
   Genes: 369798.4.peg.490 or 369798.4.peg.692 or 369798.4.peg.1147 or 369798.4.peg.997 or 369798.4.peg.4432 or 369798.4.peg.490 or 369798.4.peg.692 or 369798.4.peg.1147 or 369798.4.peg.997 or 369798.4.peg.4432 or 369798.4.peg.490 or 369798.4.peg.692 or 369798.4.peg.1147 or 369798.4.peg.997 or 369798.4.peg.4432 or 369798.4.peg.490 or 369798.4.peg.692 or 369798.4.peg.1147 or 369798.4.peg.997 or 369798.4.peg.4432 or 369798.4.peg.490 or 369798.4.peg.692 or 369798.4.peg.1147 or 369798.4.peg.997 or 369798.4.peg.4432 or 369798.4.peg.490 or 369798.4.peg.692 or 369798.4.peg.1147 or 369798.4.peg.997 or 369798.4.peg.4432 or 369798.4.peg.490 or 369798.4.peg.692 or 369798.4.peg.1147 or 369798.4.peg.997 or 369798.4.peg.4432

7. phosphate ABC transporter permease protein
   PPi [cytosol_0] + H+ [cytosol_0] => PPi [extracellular_0] + H+ [extracellular_0]
   Genes: 369798.4.peg.2476

8. Cadmium translocating P type ATPase, EC 3.6.3.3, 3.6.3.46, 3.A.3.-.-
   H2O [cytosol_0] + ATP [cytosol_0] + Cd2+ [cytosol_0] => ADP [cytosol_0] + Phosphate [cytosol_0] + H+ [cytosol_0] + Cd2+ [extracellular_0]
   Genes: 369798.4.peg.490 or 369798.4.peg.692 or 369798.4.peg.1147 or 369798.4.peg.997 or 369798.4.peg.4432 or 369798.4.peg.490 or 369798.4.peg.692 or 369798.4.peg.1147 or 369798.4.peg.997 or 369798.4.peg.4432 or 369798.4.peg.490 or 369798.4.peg.692 or 369798.4.peg.1147 or 369798.4.peg.997 or 369798.4.peg.4432 or 369798.4.peg.490 or 369798.4.peg.692 or 369798.4.peg.1147 or 369798.4.peg.997 or 369798.4.peg.4432 or 369798.4.peg.490 or 369798.4.peg.692 or 369798.4.peg.1147 or 369798.4.peg.997 or 369798.4.peg.4432 or 369798.4.peg.490 or 369798.4.peg.692 or 369798.4.peg.1147 or 369798.4.peg.997 or 369798.4.peg.4432 or 369798.4.peg.490 or 369798.4.peg.692 or 369798.4.peg.1147 or 369798.4.peg.997 or 369798.4.peg.4432

9. H2Ot5
   H2O [cytosol_0] => H2O [extracellular_0]

10. calcium transport in/out via proton antiporter, EC 2.A.19.-.-
   Ca2+ [cytosol_0] + H+ [extracellular_0] <=> Ca2+ [extracellular_0] + H+ [cytosol_0]

11. NAD(P) transhydrogenase, EC 1.6.1.1
   NADH [cytosol_0] + NADP [cytosol_0] + 2 H+ [extracellular_0] => NAD [cytosol_0] + NADPH [cytosol_0] + 2 H+ [cytosol_0]
   Genes: 369798.4.peg.799 or 369798.4.peg.3694 or 369798.4.peg.3693 or 369798.4.peg.799 or 369798.4.peg.3694 or 369798.4.peg.3693 or 369798.4.peg.3695

12. nonpolar amino acid transporting ATPase, EC 3.6.3.22
   H2O [cytosol_0] + ATP [cytosol_0] + L-Leucine [extracellular_0] => ADP [cytosol_0] + Phosphate [cytosol_0] + H+ [cytosol_0] + L-Leucine [cytosol_0]
   Genes: 369798.4.peg.2637

13. Ammonia transport via diffusion
   NH3 [extracellular_0] <=> NH3 [cytosol_0]
   Genes: 369798.4.peg.3239 or 369798.4.peg.3252 or 369798.4.peg.3239 or 369798.4.peg.3252

14. hexanesulfonate transport via ABC system
   H2O [cytosol_0] + ATP [cytosol_0] + hexanesulfonate [extracellular_0] => ADP [cytosol_0] + Phosphate [cytosol_0] + H+ [cytosol_0] + hexanesulfonate [cytosol_0]
   Genes: 369798.4.peg.1244 or 369798.4.peg.1245

15. phosphate transporting ATPase, EC 3.6.3.27, 3.A.1.7.-, 7.3.2.1
   H2O [cytosol_0] + ATP [cytosol_0] + Phosphate [extracellular_0] <=> ADP [cytosol_0] + 2 Phosphate [cytosol_0] + H+ [cytosol_0]
   Genes: 369798.4.peg.602 or 369798.4.peg.603 or 369798.4.peg.601 or 369798.4.peg.600 or 369798.4.peg.2157 or 369798.4.peg.600 or 369798.4.peg.2157

16. zinc transport via ABC system, EC 3.A.1.15.-, 7.2.2.s
   H2O [cytosol_0] + ATP [cytosol_0] + Zn2+ [extracellular_0] => ADP [cytosol_0] + Phosphate [cytosol_0] + Zn2+ [cytosol_0] + H+ [cytosol_0]
   Genes: 369798.4.peg.2306

17. ethanesulfonate transport via ABC system
   H2O [cytosol_0] + ATP [cytosol_0] + ethanesulfonate [extracellular_0] => ADP [cytosol_0] + Phosphate [cytosol_0] + H+ [cytosol_0] + ethanesulfonate [cytosol_0]
   Genes: 369798.4.peg.1244 or 369798.4.peg.1245

18. ATP phosphohydrolase taurine importing, EC 3.6.3.36, 3.A.1.17.-
   H2O [cytosol_0] + ATP [cytosol_0] + Taurine [extracellular_0] => ADP [cytosol_0] + Phosphate [cytosol_0] + H+ [cytosol_0] + Taurine [cytosol_0]
   Genes: 369798.4.peg.1244 or 369798.4.peg.1245

19. spermidine transport via ABC system, EC 3.6.3.31
   H2O [cytosol_0] + ATP [cytosol_0] + Spermidine [extracellular_0] => ADP [cytosol_0] + Phosphate [cytosol_0] + H+ [cytosol_0] + Spermidine [cytosol_0]
   Genes: 369798.4.peg.1761 or 369798.4.peg.1762

20. putrescine transport via ABC system, EC 3.6.3.31
   H2O [cytosol_0] + ATP [cytosol_0] + Putrescine [extracellular_0] => ADP [cytosol_0] + Phosphate [cytosol_0] + H+ [cytosol_0] + Putrescine [cytosol_0]
   Genes: 369798.4.peg.1761 or 369798.4.peg.1762

21. NADH dehydrogenase (ubiquinone-8 & 3.5 protons), EC 1.6.5.3
   NADH [cytosol_0] + 5 H+ [cytosol_0] + Ubiquinone-8 [cytosol_0] <=> NAD [cytosol_0] + 4 H+ [extracellular_0] + Ubiquinol-8 [cytosol_0]
   Genes: 369798.4.peg.4023 or 369798.4.peg.4023 or 369798.4.peg.4020 or 369798.4.peg.4027 or 369798.4.peg.4018 or 369798.4.peg.4026 or 369798.4.peg.4014 or 369798.4.peg.4013 or 369798.4.peg.4028 or 369798.4.peg.4015 or 369798.4.peg.4016 or 369798.4.peg.4022 or 369798.4.peg.4019 or 369798.4.peg.4024 or 369798.4.peg.4017

22. ATP phosphohydrolase polar amino acid importing, EC 3.6.3.21
   H2O [cytosol_0] + ATP [cytosol_0] + L-Aspartate [extracellular_0] => ADP [cytosol_0] + Phosphate [cytosol_0] + L-Aspartate [cytosol_0] + H+ [cytosol_0]
   Genes: 369798.4.peg.2480

23. K plus importing ATPase, EC 3.6.3.10, 3.6.3.12, 7.2.2.d
   H2O [cytosol_0] + ATP [cytosol_0] + K+ [extracellular_0] => ADP [cytosol_0] + Phosphate [cytosol_0] + H+ [cytosol_0] + K+ [cytosol_0]
   Genes: 369798.4.peg.743 or 369798.4.peg.745 or 369798.4.peg.744

24. Arsenate transporter
   Arsenate [cytosol_0] => Arsenate [extracellular_0]
   Genes: 369798.4.peg.168

25. ATP phosphohydrolase polar amino acid importing, EC 3.6.3.21
   H2O [cytosol_0] + ATP [cytosol_0] + L-Glutamate [extracellular_0] => ADP [cytosol_0] + Phosphate [cytosol_0] + L-Glutamate [cytosol_0] + H+ [cytosol_0]
   Genes: 369798.4.peg.2480

26. Isethionate transport via ABC system
   H2O [cytosol_0] + ATP [cytosol_0] + Isethionate [extracellular_0] => ADP [cytosol_0] + Phosphate [cytosol_0] + H+ [cytosol_0] + Isethionate [cytosol_0]
   Genes: 369798.4.peg.1245 or 369798.4.peg.1244

27. butanesulfonate transport via ABC system
   H2O [cytosol_0] + ATP [cytosol_0] + butanesulfonate [extracellular_0] => ADP [cytosol_0] + Phosphate [cytosol_0] + H+ [cytosol_0] + butanesulfonate [cytosol_0]

28. Inorganic phosphate transporter, EC 2.A.20.-.-
   Phosphate [cytosol_0] + H+ [cytosol_0] => Phosphate [extracellular_0] + H+ [extracellular_0]
   Genes: 369798.4.peg.2476

29. sulfate transporting ATPase, EC 3.6.3.25
   H2O [cytosol_0] + ATP [cytosol_0] + Sulfate [extracellular_0] => ADP [cytosol_0] + Phosphate [cytosol_0] + Sulfate [cytosol_0] + H+ [cytosol_0]
   Genes: 369798.4.peg.1894 or 369798.4.peg.1896 or 369798.4.peg.1897 or 369798.4.peg.1895

30. ATP phosphohydrolase ferric ion transporting, EC 3.6.3.30, 7.2.2.e
   H2O [cytosol_0] + ATP [cytosol_0] + fe3 [extracellular_0] => ADP [cytosol_0] + Phosphate [cytosol_0] + H+ [cytosol_0] + fe3 [cytosol_0]

31. Proton sodium antiport
   H+ [cytosol_0] + Na+ [extracellular_0] <=> H+ [extracellular_0] + Na+ [cytosol_0]
   Genes: 369798.4.peg.1958 or 369798.4.peg.3529 or 369798.4.peg.1958 or 369798.4.peg.3529 or 369798.4.peg.1958 or 369798.4.peg.3529

32. manganese transport in via proton symport, EC 2.A.55.-.-
   Mn2+ [extracellular_0] + H+ [extracellular_0] => Mn2+ [cytosol_0] + H+ [cytosol_0]

33. cobalt transport in/out via permease (no H+)
   Co2+ [cytosol_0] <=> Co2+ [extracellular_0]
   Genes: 369798.4.peg.1435 or 369798.4.peg.614 or 369798.4.peg.1435 or 369798.4.peg.614

34. Mercury (Hg+2) ABC transporter
   H2O [cytosol_0] + ATP [cytosol_0] + Hg2+ [cytosol_0] => ADP [cytosol_0] + Phosphate [cytosol_0] + H+ [cytosol_0] + Hg2+ [extracellular_0]
   Genes: 369798.4.peg.490 or 369798.4.peg.692 or 369798.4.peg.1147 or 369798.4.peg.997 or 369798.4.peg.4432 or 369798.4.peg.490 or 369798.4.peg.692 or 369798.4.peg.1147 or 369798.4.peg.997 or 369798.4.peg.4432 or 369798.4.peg.490 or 369798.4.peg.692 or 369798.4.peg.1147 or 369798.4.peg.997 or 369798.4.peg.4432 or 369798.4.peg.490 or 369798.4.peg.692 or 369798.4.peg.1147 or 369798.4.peg.997 or 369798.4.peg.4432 or 369798.4.peg.490 or 369798.4.peg.692 or 369798.4.peg.1147 or 369798.4.peg.997 or 369798.4.peg.4432 or 369798.4.peg.490 or 369798.4.peg.692 or 369798.4.peg.1147 or 369798.4.peg.997 or 369798.4.peg.4432 or 369798.4.peg.490 or 369798.4.peg.692 or 369798.4.peg.1147 or 369798.4.peg.997 or 369798.4.peg.4432

35. cysteate transport via ABC system
   H2O [cytosol_0] + ATP [cytosol_0] + L-Cysteate [extracellular_0] => ADP [cytosol_0] + Phosphate [cytosol_0] + H+ [cytosol_0] + L-Cysteate [cytosol_0]
   Genes: 369798.4.peg.1244 or 369798.4.peg.1245

36. MOPS transport via ABC system
   H2O [cytosol_0] + ATP [cytosol_0] + MOPS [extracellular_0] => ADP [cytosol_0] + Phosphate [cytosol_0] + H+ [cytosol_0] + MOPS [cytosol_0]
   Genes: 369798.4.peg.1244 or 369798.4.peg.1245

37. sulfoacetate transport via ABC system
   H2O [cytosol_0] + ATP [cytosol_0] + Sulfoacetate [extracellular_0] => ADP [cytosol_0] + Phosphate [cytosol_0] + H+ [cytosol_0] + Sulfoacetate [cytosol_0]
   Genes: 369798.4.peg.1244 or 369798.4.peg.1245

38. thiosulfate transport via ABC system, EC 3.6.3.25, 7.3.2.d
   H2O [cytosol_0] + ATP [cytosol_0] + H2S2O3 [extracellular_0] => ADP [cytosol_0] + Phosphate [cytosol_0] + H+ [cytosol_0] + H2S2O3 [cytosol_0]

39. nonpolar amino acid transporting ATPase, EC 3.6.3.22
   H2O [cytosol_0] + ATP [cytosol_0] + L-Isoleucine [extracellular_0] => ADP [cytosol_0] + Phosphate [cytosol_0] + H+ [cytosol_0] + L-Isoleucine [cytosol_0]

40. O2 transport via diffusion
   O2 [extracellular_0] <=> O2 [cytosol_0]

41. methanesulfonate transport via ABC system
   H2O [cytosol_0] + ATP [cytosol_0] + methanesulfonate [extracellular_0] => ADP [cytosol_0] + Phosphate [cytosol_0] + H+ [cytosol_0] + methanesulfonate [cytosol_0]

42. nonpolar amino acid transporting ATPase, EC 3.6.3.22
   H2O [cytosol_0] + ATP [cytosol_0] + L-Valine [extracellular_0] => ADP [cytosol_0] + Phosphate [cytosol_0] + H+ [cytosol_0] + L-Valine [cytosol_0]
   Genes: 369798.4.peg.2637

43. Potassium uptake, EC 1.A.1.-.-
   K+ [extracellular_0] <=> K+ [cytosol_0]
   Genes: 369798.4.peg.1869

44. Maltose permease MAL31, EC 2.A.56.-.-
   H+ [extracellular_0] + L-Malate [extracellular_0] => H+ [cytosol_0] + L-Malate [cytosol_0]
   Genes: 369798.4.peg.1483

45. CO2 transporter via diffusion
   CO2 [extracellular_0] <=> CO2 [cytosol_0]

46. folate transport via proton simport
   H+ [extracellular_0] + Folate [extracellular_0] => H+ [cytosol_0] + Folate [cytosol_0]

47. chlorideion transport out via diffusion
   Cl- [extracellular_0] => Cl- [cytosol_0]

48. Tetradecanoate transport via proton symport
   H+ [extracellular_0] + Myristic acid [extracellular_0] => H+ [cytosol_0] + Myristic acid [cytosol_0]

49. M-diaminopimelic acid ABC transport, EC 7.4.2.-
   H2O [cytosol_0] + ATP [cytosol_0] + meso-2,6-Diaminopimelate [extracellular_0] => ADP [cytosol_0] + Phosphate [cytosol_0] + H+ [cytosol_0] + meso-2,6-Diaminopimelate [cytosol_0]

50. Fatty acid permease
   ddca [extracellular_0] => ddca [cytosol_0]

51. Trimetaphosphate transport in via proton symport
   H+ [extracellular_0] + Thiamine phosphate [extracellular_0] => H+ [cytosol_0] + Thiamine phosphate [cytosol_0]

52. Octadecanoate transport via proton symport
   H+ [extracellular_0] + ocdca [extracellular_0] => H+ [cytosol_0] + ocdca [cytosol_0]

53. Menaquinone transport
   Menaquinone 7 [extracellular_0] => Menaquinone 7 [cytosol_0]

54. MMO2
   Methane [cytosol_0] + O2 [extracellular_0] + Ubiquinol-8 [cytosol_0] => H2O [cytosol_0] + Methanol [cytosol_0] + Ubiquinone-8 [cytosol_0]
   Genes: 369798.4.peg.3034 or 369798.4.peg.3164 or 369798.4.peg.1142 or 369798.4.peg.2067 or 369798.4.peg.1631 or 369798.4.peg.3034 or 369798.4.peg.3164 or 369798.4.peg.1142 or 369798.4.peg.2067 or 369798.4.peg.1631 or 369798.4.peg.3033 or 369798.4.peg.1143 or 369798.4.peg.1633 or 369798.4.peg.3033 or 369798.4.peg.1143 or 369798.4.peg.1633 or 369798.4.peg.3033 or 369798.4.peg.1143 or 369798.4.peg.1633 or 369798.4.peg.3032 or 369798.4.peg.1144 or 369798.4.peg.1632 or 369798.4.peg.3034 or 369798.4.peg.3164 or 369798.4.peg.1142 or 369798.4.peg.2067 or 369798.4.peg.1631 or 369798.4.peg.3034 or 369798.4.peg.3164 or 369798.4.peg.1142 or 369798.4.peg.2067 or 369798.4.peg.1631 or 369798.4.peg.3034 or 369798.4.peg.3164 or 369798.4.peg.1142 or 369798.4.peg.2067 or 369798.4.peg.1631 or 369798.4.peg.3032 or 369798.4.peg.1144 or 369798.4.peg.1632 or 369798.4.peg.3032 or 369798.4.peg.1144 or 369798.4.peg.1632 or 369798.4.peg.3034 or 369798.4.peg.3164 or 369798.4.peg.1142 or 369798.4.peg.2067 or 369798.4.peg.1631

55. MeDH
   2 Cytochrome c3+ [cytosol_0] + Methanol [cytosol_0] => Formaldehyde [cytosol_0] + 2 H+ [extracellular_0] + 2 Cytochrome c2+ [cytosol_0]
   Genes: 369798.4.peg.843

56. cytochrome-c oxidase (H+/e- = 2), EC 1.9.3.1
   0.5 O2 [cytosol_0] + 6 H+ [cytosol_0] + 2 Cytochrome c2+ [cytosol_0] => H2O [cytosol_0] + 4 H+ [extracellular_0] + 2 Cytochrome c3+ [cytosol_0]
   Genes: 369798.4.peg.1378 or 369798.4.peg.978 or 369798.4.peg.1374 or 369798.4.peg.979 or 369798.4.peg.1373 or 369798.4.peg.980 or 369798.4.peg.4081 or 369798.4.peg.3305 or 369798.4.peg.1373 or 369798.4.peg.980 or 369798.4.peg.4081 or 369798.4.peg.1378 or 369798.4.peg.978 or 369798.4.peg.3305 or 369798.4.peg.1373 or 369798.4.peg.980 or 369798.4.peg.4081 or 369798.4.peg.1373 or 369798.4.peg.980 or 369798.4.peg.4081 or 369798.4.peg.1374 or 369798.4.peg.979 or 369798.4.peg.1374 or 369798.4.peg.979 or 369798.4.peg.1374 or 369798.4.peg.979 or 369798.4.peg.1373 or 369798.4.peg.980 or 369798.4.peg.4081 or 369798.4.peg.1378 or 369798.4.peg.978 or 369798.4.peg.1378 or 369798.4.peg.978

57. cytochrome oxidase bo3 (ubiquinol-8: 2.5 protons)
   2 H+ [cytosol_0] + 2 Cytochrome c3+ [cytosol_0] + Ubiquinol-8 [cytosol_0] => 4 H+ [extracellular_0] + 2 Cytochrome c2+ [cytosol_0] + Ubiquinone-8 [cytosol_0]
   Genes: 369798.4.peg.2446 or 369798.4.peg.2446 or 369798.4.peg.399 or 369798.4.peg.1680 or 369798.4.peg.399 or 369798.4.peg.400 or 369798.4.peg.400

58. MMO1
   Methane [cytosol_0] + O2 [cytosol_0] + 2 H+ [extracellular_0] + 2 Cytochrome c2+ [cytosol_0] => H2O [cytosol_0] + 2 Cytochrome c3+ [cytosol_0] + Methanol [cytosol_0]
   Genes: 369798.4.peg.3034 or 369798.4.peg.3164 or 369798.4.peg.1142 or 369798.4.peg.2067 or 369798.4.peg.1631 or 369798.4.peg.3034 or 369798.4.peg.3164 or 369798.4.peg.1142 or 369798.4.peg.2067 or 369798.4.peg.1631 or 369798.4.peg.3033 or 369798.4.peg.1143 or 369798.4.peg.1633 or 369798.4.peg.3033 or 369798.4.peg.1143 or 369798.4.peg.1633 or 369798.4.peg.3032 or 369798.4.peg.1144 or 369798.4.peg.1632 or 369798.4.peg.3033 or 369798.4.peg.1143 or 369798.4.peg.1633 or 369798.4.peg.3034 or 369798.4.peg.3164 or 369798.4.peg.1142 or 369798.4.peg.2067 or 369798.4.peg.1631 or 369798.4.peg.3034 or 369798.4.peg.3164 or 369798.4.peg.1142 or 369798.4.peg.2067 or 369798.4.peg.1631 or 369798.4.peg.3032 or 369798.4.peg.1144 or 369798.4.peg.1632 or 369798.4.peg.3034 or 369798.4.peg.3164 or 369798.4.peg.1142 or 369798.4.peg.2067 or 369798.4.peg.1631 or 369798.4.peg.3032 or 369798.4.peg.1144 or 369798.4.peg.1632 or 369798.4.peg.3034 or 369798.4.peg.3164 or 369798.4.peg.1142 or 369798.4.peg.2067 or 369798.4.peg.1631 Closed in the default model.

59. cytochrome oxidase bd (menaquinol-8: 2 protons)
   2 H+ [cytosol_0] + 2 Cytochrome c3+ [cytosol_0] + Menaquinol 8 [cytosol_0] => 4 H+ [extracellular_0] + 2 Cytochrome c2+ [cytosol_0] + Menaquinone 8 [cytosol_0]

60. nickel transport via ABC system, EC 3.6.3.24, 7.2.2.i
   H2O [cytosol_0] + ATP [cytosol_0] + Ni2+ [extracellular_0] => ADP [cytosol_0] + Phosphate [cytosol_0] + H+ [cytosol_0] + Ni2+ [cytosol_0]
   Genes: 369798.4.peg.1305

61. iron (II) transport via ABC system
   H2O [cytosol_0] + ATP [cytosol_0] + Fe2+ [extracellular_0] => ADP [cytosol_0] + Phosphate [cytosol_0] + H+ [cytosol_0] + Fe2+ [cytosol_0]
   Genes: 369798.4.peg.4303

62. rxn5.4.99.63_c0
   Methylsuccinyl-CoA + FAD [cytosol_0] => FADH2 [cytosol_0] + Mesaconyl-CoA [cytosol_0]

63. rxn1.3.1.85_c0
   NADPH [cytosol_0] + CO2 [cytosol_0] + H+ [cytosol_0] + Crotonyl-CoA [cytosol_0] => Ethylmalonyl-CoA + NADP [cytosol_0]
   Genes: 369798.4.peg.63

64. Copper transport via ABC system
   H2O [cytosol_0] + ATP [cytosol_0] + Cu2+ [extracellular_0] => ADP [cytosol_0] + Phosphate [cytosol_0] + Cu2+ [cytosol_0] + H+ [cytosol_0]
   Genes: 369798.4.peg.490 or 369798.4.peg.692 or 369798.4.peg.1147 or 369798.4.peg.997 or 369798.4.peg.4432 or 369798.4.peg.490 or 369798.4.peg.692 or 369798.4.peg.1147 or 369798.4.peg.997 or 369798.4.peg.4432 or 369798.4.peg.490 or 369798.4.peg.692 or 369798.4.peg.1147 or 369798.4.peg.997 or 369798.4.peg.4432 or 369798.4.peg.490 or 369798.4.peg.692 or 369798.4.peg.1147 or 369798.4.peg.997 or 369798.4.peg.4432 or 369798.4.peg.490 or 369798.4.peg.692 or 369798.4.peg.1147 or 369798.4.peg.997 or 369798.4.peg.4432 or 369798.4.peg.490 or 369798.4.peg.692 or 369798.4.peg.1147 or 369798.4.peg.997 or 369798.4.peg.4432 or 369798.4.peg.490 or 369798.4.peg.692 or 369798.4.peg.1147 or 369798.4.peg.997 or 369798.4.peg.4432

65. Copper transporting ATPase, EC 3.6.3.-, 3.6.3.4, 3.A.3.-.-
   H2O [cytosol_0] + ATP [cytosol_0] + Cu2+ [cytosol_0] => ADP [cytosol_0] + Phosphate [cytosol_0] + Cu2+ [extracellular_0] + H+ [cytosol_0]
   Genes: 369798.4.peg.490 or 369798.4.peg.692 or 369798.4.peg.1147 or 369798.4.peg.997 or 369798.4.peg.4432 or 369798.4.peg.490 or 369798.4.peg.692 or 369798.4.peg.1147 or 369798.4.peg.997 or 369798.4.peg.4432 or 369798.4.peg.490 or 369798.4.peg.692 or 369798.4.peg.1147 or 369798.4.peg.997 or 369798.4.peg.4432 or 369798.4.peg.490 or 369798.4.peg.692 or 369798.4.peg.1147 or 369798.4.peg.997 or 369798.4.peg.4432 or 369798.4.peg.490 or 369798.4.peg.692 or 369798.4.peg.1147 or 369798.4.peg.997 or 369798.4.peg.4432 or 369798.4.peg.490 or 369798.4.peg.692 or 369798.4.peg.1147 or 369798.4.peg.997 or 369798.4.peg.4432 or 369798.4.peg.490 or 369798.4.peg.692 or 369798.4.peg.1147 or 369798.4.peg.997 or 369798.4.peg.4432

66. Mg2 plus importing ATPase, EC 3.6.3.2, 7.2.2.m
   H2O [cytosol_0] + ATP [cytosol_0] + Mg [extracellular_0] => ADP [cytosol_0] + Phosphate [cytosol_0] + H+ [cytosol_0] + Mg [cytosol_0]

67. magnesium transport in/out via permease (no H+), EC 1.A.35.-.-
   Mg [cytosol_0] <=> Mg [extracellular_0]

68. nitrate transport in via proton symport
   H+ [extracellular_0] + Nitrate [extracellular_0] => H+ [cytosol_0] + Nitrate [cytosol_0]
   Genes: 369798.4.peg.3507 or 369798.4.peg.734 or 369798.4.peg.3507 or 369798.4.peg.734

69. NitrateExp
   Nitrate [cytosol_0] => Nitrate [extracellular_0]

Subsystem: Transport